MapMan bin: Protein homeostasis > ubiquitin-proteasome system > membrane-associated protein degradation > ER-associated protein degradation (ERAD) > substrate extraction
Species: Oropetium thomaeum
Database: MapMan bin assignment (PLAZA 5.0)
Identifier: 19.2.4.2.2
Parent bin: Protein homeostasis > ubiquitin-proteasome system > membrane-associated protein degradation > ER-associated protein degradation (ERAD)
Child terms with annotated genes: Protein homeostasis > ubiquitin-proteasome system > membrane-associated protein degradation > ER-associated protein degradation (ERAD) > substrate extraction > substrate-to-CDC48 bridging factor (PUX1) (1); Protein homeostasis > ubiquitin-proteasome system > membrane-associated protein degradation > ER-associated protein degradation (ERAD) > substrate extraction > membrane protein retrotranslocase (DFM1) (2)

Protein homeostasis > ubiquitin-proteasome system > membrane-associated protein degradation > ER-associated protein degradation (ERAD) > substrate extraction > substrate-to-CDC48 bridging factor (PUX1) (1):
Ot_Chr6_gn36867

Protein homeostasis > ubiquitin-proteasome system > membrane-associated protein degradation > ER-associated protein degradation (ERAD) > substrate extraction > membrane protein retrotranslocase (DFM1) (2):
Ot_Chr4_g23555, Ot_Chr5_g03162
